Regulon: WRKY80 targets
Species: Solanum lycopersicum
Database: PlantRegMap
Transcription factor gene: Solyc03g095770.2
Product: WRKY transcription factor 80
Method: promoter scan with the factor's binding motif, no further support

Genes with the motif in their promoter (331):
Solyc12g035410.1, Solyc01g097540.2, Solyc12g062290.1, Solyc07g047920.1, Solyc07g061930.1, Solyc10g046910.1, Solyc01g111800.2, Solyc01g080760.2, Solyc12g005580.1, Solyc05g046000.2, Solyc02g069250.2, Solyc03g006220.2, Solyc10g083110.1, Solyc02g070290.2, Solyc08g074820.1, Solyc02g091960.2, Solyc01g097890.2, Solyc03g093960.1, Solyc08g065740.1, Solyc10g054730.1, Solyc05g025540.1, Solyc01g096980.1, Solyc01g058040.1, Solyc12g088020.1, Solyc01g105180.2,
Solyc09g055580.1, RPL3, Solyc03g095180.2, Solyc06g007870.2, Solyc10g045690.1, Solyc01g016880.1, Solyc09g089690.2, Solyc00g025520.1, Solyc10g054940.1, Solyc09g072520.1, Solyc07g007200.2, Solyc03g065140.1, Solyc02g082910.2, Solyc01g016570.1, Solyc09g089810.1, Solyc11g011620.1, Solyc01g010190.2, Solyc10g037920.1, Solyc11g067340.1, Solyc03g114890.2, Solyc01g020320.2, Solyc09g075680.1, Solyc03g005220.2, Solyc03g120600.2, Solyc09g092420.1,
SCOA, Solyc04g009930.1, Solyc02g068820.1, Solyc04g025780.1, Solyc02g080920.1, Solyc09g018530.1, Solyc03g115280.1, Solyc08g061400.1, Solyc05g051860.2, Solyc06g082660.2, Solyc08g048050.1, Solyc07g032190.1, Solyc06g068520.2, Solyc02g021080.1, Solyc02g032370.1, Solyc06g073590.2, Solyc01g005850.1, Solyc01g080590.2, Solyc07g065960.1, Solyc12g056610.1, Solyc11g061850.1, Solyc11g030380.1, Solyc00g021490.1, Solyc05g052500.2, Solyc11g005550.1,
Solyc00g324530.1, Solyc03g071790.1, Solyc01g012610.1, Solyc07g053340.2, MED20, Solyc03g026270.1, SAP13, Solyc01g073860.2, LecRK, Solyc03g046240.1, Solyc00g005490.1, Solyc06g010230.2, Solyc02g050180.2, Solyc01g111920.2, Solyc07g009510.1, Solyc04g025450.1, Solyc06g072650.1, Solyc10g017860.1, Solyc07g017650.2, Solyc04g080700.2, Solyc10g018840.1, Solyc03g121190.2, Solyc03g083680.1, Solyc02g043900.1, Solyc06g043210.1,
Solyc03g006990.1, Solyc03g116780.2, Solyc01g106400.2, Solyc04g018080.2, Solyc01g065790.1, Solyc08g062330.2, EDS1, Solyc12g019540.1, Solyc01g099680.2, Solyc01g066400.1, Solyc04g007320.1, Solyc06g075310.2, Solyc09g014470.1, Solyc03g058610.1, Solyc09g018820.1, Solyc04g015910.1, Solyc00g005160.1, Solyc07g055390.1, Solyc08g041770.2, MLO, Solyc11g011610.1, LAX3, Solyc10g044870.1, Solyc00g015760.1, Solyc01g034140.1,
Solyc11g072570.1, Solyc07g042760.1, Solyc12g044370.1, Solyc02g072200.1, Solyc05g007260.2, Solyc10g055230.1, Solyc05g009760.1, Solyc01g089890.2, Solyc10g086380.1, Solyc01g049800.1, Solyc08g065440.2, Solyc04g077430.2, Solyc02g036270.2, Solyc01g096930.2, CCS, Solyc05g006000.2, Solyc05g024500.2, Solyc06g030570.2, ABCC7, Solyc01g091610.1, Solyc02g091000.2, Solyc01g088840.1, Solyc07g063680.2, Solyc04g025620.1, Solyc04g078280.2,
AGO5, Solyc01g013840.1, Solyc04g081540.2, Solyc04g050490.2, RPL37, Solyc04g081570.2, Solyc11g005520.1, Solyc09g065510.2, Solyc05g026500.1, Solyc01g058620.1, Solyc01g091110.2, PHO1a, Solyc09g089790.2, Solyc04g008290.2, Solyc02g089660.1, ERF-J1, Solyc01g090680.2, Solyc07g042650.1, Solyc03g013560.1, Solyc01g010450.1, Solyc06g051430.2, Solyc01g107590.2, Solyc01g014030.1, Solyc01g018050.1, Solyc07g018180.1,
Solyc10g045060.1, Solyc00g017750.1, Solyc11g069210.1, Solyc03g071800.1, Solyc10g074600.1, Solyc03g051730.1, Solyc08g067390.2, Solyc03g120110.2, Solyc06g043340.1, Solyc01g096990.2, Solyc01g005110.2, Solyc00g010540.1, Solyc01g095820.2, Solyc01g008780.2, Solyc08g082220.1, Solyc03g096750.1, Solyc03g113940.2, Solyc03g013410.1, Solyc06g051920.2, Solyc09g012020.1, Solyc03g093040.2, Solyc05g013300.1, Solyc09g014760.2, Solyc03g120630.2, Solyc11g043210.1,
Solyc00g085370.1, Solyc03g117060.2, Solyc01g013780.1, Solyc11g039420.1, Solyc08g080180.1, Solyc09g011400.1, Solyc07g052110.2, Solyc01g067120.2, Solyc06g068480.2, Solyc12g087860.1, Solyc09g056460.1, Solyc06g071230.2, Solyc05g007790.2, Solyc12g008640.1, Solyc06g019160.1, Solyc11g005220.1, Solyc06g048670.2, Solyc08g080560.1, Solyc05g052980.2, Solyc04g040090.2, Solyc08g076010.2, GAL83, Solyc11g017190.1, Solyc04g024700.2, Solyc02g089730.1,
Solyc04g072790.1, Solyc07g049450.2, Solyc09g061310.2, Solyc03g117490.2, Solyc09g008820.2, Solyc07g061870.1, Solyc08g074930.1, Solyc02g079730.2, Solyc11g020210.1, Solyc08g062440.1, Solyc01g021660.1, Solyc12g056830.1, Solyc03g081270.1, Solyc01g017040.1, Solyc03g116230.2, Solyc03g123780.2, Solyc11g073010.1, Solyc07g056600.1, Solyc03g006720.1, Solyc09g065720.2, Solyc09g011670.2, Solyc12g035600.1, Solyc10g012150.1, Solyc01g065780.1, Solyc02g077960.1,
Solyc10g008720.2, Solyc09g082290.2, Solyc01g108960.1, Solyc10g044750.1, ST1, Solyc04g018240.1, Solyc08g065510.1, Solyc06g075500.2, Solyc02g071970.1, Solyc03g114880.1, Solyc09g059300.1, SYR1, Solyc04g014650.2, Solyc06g043350.1, Solyc02g092900.1, Solyc08g014240.2, Solyc08g008570.1, Solyc02g093120.2, Solyc03g124030.2, Solyc04g053060.2, Solyc07g006680.1, Solyc06g074300.2, Solyc12g097080.1, Solyc04g015210.2, Solyc10g050440.1,
Solyc01g100390.2, Solyc10g062300.1, Solyc08g007050.1, Solyc00g074830.1, ABCG16, Solyc07g053960.2, Solyc02g071470.2, Solyc12g010870.1, Solyc10g007850.2, Solyc03g097630.2, Solyc03g005130.1, Solyc03g065130.1, Solyc06g016770.2, Solyc06g019150.1, Solyc02g071410.2, Solyc05g016680.1, Solyc01g108150.2, Solyc00g007060.2, Solyc00g097760.1, Solyc04g079680.2, Solyc01g103610.2, Solyc07g054980.1, Solyc01g079690.2, Solyc09g057750.1, Solyc00g015770.1,
Solyc09g061260.1, Solyc02g090610.1, Solyc04g079250.2, Solyc08g061330.1, Solyc03g033770.1, Solyc04g011480.2, Solyc01g017930.1, Solyc02g088480.2, Solyc07g044830.2, Solyc06g060700.1, Solyc03g065090.1, Solyc08g005810.1, Solyc10g081670.1, Solyc03g094160.2, Solyc01g103890.2, Solyc06g069320.2, Solyc06g075300.1, Solyc08g066270.1, Solyc10g044700.1, Solyc08g006680.2, Solyc01g016910.1, Solyc11g042620.1, Solyc03g095550.1, Solyc07g014740.2, Solyc04g074160.1,
Solyc00g056180.1, Solyc02g087980.2, Solyc09g016930.1, Solyc06g060780.2, Solyc06g063170.2, Solyc06g007420.1
